Organism: Musa acuminata
Source: MapMan bin assignment (PLAZA 5.0)

Endonuclease (1):
Ma06_g13410

Formation factor (1):
Ma04_g29390

Crosslink repair helicase (1):
Ma08_g05140

MapMan bin: Cell cycle organisation > mitosis and meiosis > meiotic recombination > meiotic crossover > class II interference-insensitive crossover pathway > MUS81-independent pathway
Identifier: 13.3.5.5.2.2
Parent bin: Cell cycle organisation > mitosis and meiosis > meiotic recombination > meiotic crossover > class II interference-insensitive crossover pathway
Child terms with annotated genes: Cell cycle organisation > mitosis and meiosis > meiotic recombination > meiotic crossover > class II interference-insensitive crossover pathway > MUS81-independent pathway > endonuclease (FAN1) (1); Cell cycle organisation > mitosis and meiosis > meiotic recombination > meiotic crossover > class II interference-insensitive crossover pathway > MUS81-independent pathway > meiotic crossover formation factor (FANCD2) (1); Cell cycle organisation > mitosis and meiosis > meiotic recombination > meiotic crossover > class II interference-insensitive crossover pathway > MUS81-independent pathway > crosslink repair helicase (HRQ1) (1)
